BCL2L11: predicted functional interactions
Reactome functional interaction network. Organism: Homo sapiens.

- BCL2L11 has a predicted functional interaction (classifier score) with BCL2A1 (0.91), BMF (0.89), ERN1 (0.91).